A KEGG organism pathway
Organism: Labeo rohita (rohu) (Eukaryotes > Animals > Fishes > Cypriniformes)
Derived from the reference map by orthology, which does not show that the pathway is active here.

## Genes
  127158896: heat shock 70 kDa protein [K03283]
  127158906: heat shock 70 kDa protein 1 [K03283]
  127163081: heat shock 70 kDa protein-like [K03283]
  127163131: LOW QUALITY PROTEIN: heat shock 70 kDa protein-like [K03283]
  hspa1b (127169183): LOW QUALITY PROTEIN: heat shock 70 kDa protein-like [K03283]
  hspa8 (127171678): heat shock cognate 71 kDa protein [K03283]
  hsc70 (127177124): heat shock cognate 71 kDa protein [K03283]
  hspa8b (127177156): heat shock protein family A (Hsp70) member 8b [K03283]
  snw1 (127183026): SNW domain-containing protein 1 [K06063]
  ppie (127179277): peptidyl-prolyl cis-trans isomerase E [K09564; EC 5.2.1.8]
  ppih (127169221): peptidyl-prolyl cis-trans isomerase H isoform X1 [K09567; EC 5.2.1.8]
  prpf19 (127161728): pre-mRNA-processing factor 19 [K10599; EC 2.3.2.27]
  snrpb (127166775): small nuclear ribonucleoprotein-associated proteins B and B' [K11086]
  snrpd1 (127181459): small nuclear ribonucleoprotein Sm D1 [K11087]
  snrpd3l (127151976): small nuclear ribonucleoprotein D3 polypeptide, like [K11088]
  snrpd3 (127169939): small nuclear ribonucleoprotein Sm D3 [K11088]
  snrpa (127180390): U1 small nuclear ribonucleoprotein A [K11091]
  snrpa1 (127167525): U2 small nuclear ribonucleoprotein A' [K11092]
  snrnp70 (127156644): U1 small nuclear ribonucleoprotein 70 kDa [K11093]
  snrpb2 (127152127): U2 small nuclear ribonucleoprotein B'' [K11094]
  snrpc (127166915): U1 small nuclear ribonucleoprotein C [K11095]
  snrpd2 (127180537): small nuclear ribonucleoprotein Sm D2 [K11096]
  snrpe (127172758): small nuclear ribonucleoprotein E [K11097]
  snrpf (127168467): small nuclear ribonucleoprotein F [K11098]
  snrpg (127154855): small nuclear ribonucleoprotein G [K11099]
  sart1 (127153070): U4\/U6.U5 tri-snRNP-associated protein 1 [K11984]
  lsm2 (127166759): smx5 [K12621]
  lsm3 (127153833): snRNA-associated Sm-like protein LSm3 [K12622]
  lsm4 (127173085): U6 snRNA-associated Sm-like protein LSm4 [K12623]
  lsm5 (127174272): U6 snRNA-associated Sm-like protein LSm5 [K12624]
  lsm6 (127175455): U6 snRNA-associated Sm-like protein LSm6 [K12625]
  lsm7 (127153176): U6 snRNA-associated Sm-like protein LSm7 [K12626]
  lsm8 (127164425): LSM8 homolog, U6 small nuclear RNA associated [K12627]
  prpf4 (127164985): U4\/U6 small nuclear ribonucleoprotein Prp4 [K12662]
  ppil1 (127167187): peptidyl-prolyl cis-trans isomerase-like 1 [K12733; EC 5.2.1.8]
  hnrnpa1b (127154451): heterogeneous nuclear ribonucleoprotein A1b [K12741]
  hnrnpa1a (127161277): heterogeneous nuclear ribonucleoprotein A1a isoform X1 [K12741]
  hnrnpa3 (127170866): LOW QUALITY PROTEIN: heterogeneous nuclear ribonucleoprotein A3 [K12741]
  ddx46 (127152221): probable ATP-dependent RNA helicase DDX46 isoform X1 [K12811; EC 5.6.2.7]
  ddx39b (127181778): DEAD (Asp-Glu-Ala-Asp) box polypeptide 39B [K12812; EC 5.6.2.7]
  dhx16 (127176858): pre-mRNA-splicing factor ATP-dependent RNA helicase DHX16 [K12813; EC 5.6.2.6]
  dhx38 (127168545): pre-mRNA-splicing factor ATP-dependent RNA helicase PRP16 [K12815; EC 5.6.2.6]
  cdc40 (127182621): pre-mRNA-processing factor 17 [K12816]
  prpf18 (127180874): pre-mRNA-splicing factor 18 isoform X1 [K12817]
  dhx8 (127174151): ATP-dependent RNA helicase DHX8 [K12818; EC 5.6.2.6]
  slu7 (127176025): pre-mRNA-splicing factor SLU7 [K12819]
  dhx15 (127168549): pre-mRNA-splicing factor ATP-dependent RNA helicase DHX15 isoform X1 [K12820; EC 5.6.2.6]
  prpf40a (127170921): pre-mRNA-processing factor 40 homolog A isoform X1 [K12821]
  rbm25a (127175302): RNA-binding protein 25 [K12822]
  rbm25b (127182855): RNA-binding protein 25b isoform X1 [K12822]
  ddx5 (127162924): probable ATP-dependent RNA helicase DDX5 isoform X1 [K12823; EC 5.6.2.7]
  127166535: probable ATP-dependent RNA helicase DDX5 isoform X1 [K12823; EC 5.6.2.7]
  tcerg1b (127152602): transcription elongation regulator 1 [K12824]
  tcerg1a (127176340): transcription elongation regulator 1a isoform X1 [K12824]
  sf3a1 (127170095): splicing factor 3A subunit 1 [K12825]
  sf3a2 (127182413): splicing factor 3A subunit 2 [K12826]
  sf3a3 (127160388): LOW QUALITY PROTEIN: splicing factor 3A subunit 3 [K12827]
  sf3b1 (127170497): LOW QUALITY PROTEIN: splicing factor 3B subunit 1 [K12828]
  sf3b2 (127168756): splicing factor 3B subunit 2 [K12829]
  sf3b3 (127180856): splicing factor 3B subunit 3 [K12830]
  sf3b4 (127181582): splicing factor 3B subunit 4 [K12831]
  sf3b5 (127175330): splicing factor 3B subunit 5 [K12832]
  sf3b6 (127182546): splicing factor 3B subunit 6 [K12833]
  phf5a (127173635): PHD finger-like domain-containing protein 5A isoform X1 [K12834]
  127173637: PHD finger-like domain-containing protein 5A [K12834]
  ddx42 (127156484): ATP-dependent RNA helicase DDX42 [K12835; EC 5.6.2.7]
  127171377: splicing factor U2AF 35 kDa subunit isoform X1 [K12836]
  u2af1 (127171469): splicing factor U2AF 35 kDa subunit [K12836]
  127161379: splicing factor U2AF 65 kDa subunit [K12837]
  u2af2a (127178847): U2 small nuclear RNA auxiliary factor 2a isoform X1 [K12837]
  u2af2b (127181918): U2 small nuclear RNA auxiliary factor 2b isoform X1 [K12837]
  puf60b (127168203): poly(U)-binding-splicing factor PUF60-B isoform X1 [K12838]
  puf60a (127175983): poly(U)-binding-splicing factor PUF60a isoform X1 [K12838]
  smndc1 (127179790): survival of motor neuron-related-splicing factor 30 [K12839]
  rbm17 (127163926): splicing factor 45 isoform X1 [K12840]
  cherp (127161346): calcium homeostasis endoplasmic reticulum protein isoform X1 [K12841]
  zgc:163098 (127165625): U2 snRNP-associated SURP motif-containing protein isoform X1 [K12842]
  u2surp (127179551): U2 snRNP-associated SURP motif-containing protein isoform X1 [K12842]
  prpf3 (127179113): U4\/U6 small nuclear ribonucleoprotein Prp3 [K12843]
  prpf31 (127179176): U4\/U6 small nuclear ribonucleoprotein Prp31 [K12844]
  snu13a (127161384): SNU13 homolog, small nuclear ribonucleoprotein a (U4\/U6.U5) [K12845]
  snu13b (127173708): SNU13 homolog, small nuclear ribonucleoprotein b (U4\/U6.U5) [K12845]
  snrnp27 (127166157): U4\/U6.U5 small nuclear ribonucleoprotein 27 kDa protein [K12846]
  usp39 (127165265): U4\/U6.U5 tri-snRNP-associated protein 2 [K12847]
  prpf38a (127166345): pre-mRNA-splicing factor 38A [K12849]
  prpf38b (127151842): pre-mRNA-splicing factor 38B isoform X1 [K12850]
  eftud2 (127163359): LOW QUALITY PROTEIN: 116 kDa U5 small nuclear ribonucleoprotein component [K12852]
  snrnp200 (127169607): U5 small nuclear ribonucleoprotein 200 kDa helicase [K12854; EC 5.6.2.6]
  prpf6 (127154968): pre-mRNA-processing factor 6 [K12855]
  prpf8 (127177147): pre-mRNA-processing-splicing factor 8 [K12856]
  snrnp40 (127181750): U5 small nuclear ribonucleoprotein 40 kDa protein [K12857]
  ddx23 (127154639): probable ATP-dependent RNA helicase DDX23 [K12858; EC 5.6.2.7]
  txnl4a (127181455): thioredoxin-like protein 4A [K12859]
  cdc5l (127180038): cell division cycle 5-like protein [K12860]
  bcas2 (127169232): pre-mRNA-splicing factor SPF27 [K12861]
  plrg1 (127179304): pleiotropic regulator 1 [K12862]
  cwc15 (127164689): protein CWC15 homolog [K12863]
  ctnnbl1 (127155263): beta-catenin-like protein 1 [K12864]
  pqbp1 (127169263): polyglutamine-binding protein 1 [K12865]
  wbp11 (127163451): WW domain-binding protein 11 [K12866]
  xab2 (127163360): pre-mRNA-splicing factor SYF1 [K12867]
  syf2 (127175051): pre-mRNA-splicing factor syf2 [K12868]
  crnkl1 (127183266): LOW QUALITY PROTEIN: crooked neck-like protein 1 [K12869]
  isy1 (127172885): pre-mRNA-splicing factor ISY1 homolog [K12870]
  ccdc12 (127178861): coiled-coil domain-containing protein 12 [K12871]
  rbm22 (127152862): pre-mRNA-splicing factor RBM22 [K12872]
  127175780: pre-mRNA-splicing factor RBM22 [K12872]
  bud31 (127163307): protein BUD31 homolog [K12873]
  aqr (127179708): RNA helicase aquarius [K12874]
  acin1b (127167998): apoptotic chromatin condensation inducer 1b [K12875]
  acin1a (127176132): apoptotic chromatin condensation inducer in the nucleus isoform X1 [K12875]
  rbm8a (127179148): RNA-binding protein 8A [K12876]
  magoh (127169724): protein mago nashi homolog [K12877]
  thoc1 (127180166): THO complex subunit 1 [K12878]
  thoc2 (127176165): THO complex subunit 2 isoform X1 [K12879]
  thoc3 (127176233): LOW QUALITY PROTEIN: THO complex subunit 3 [K12880]
  alyref (127163204): THO complex subunit 4 isoform X1 [K12881]
  ncbp1 (127176602): nuclear cap-binding protein subunit 1 [K12882]
  ncbp2 (127153226): nuclear cap-binding protein subunit 2 [K12883]
  hnrnpcb (127168164): LOW QUALITY PROTEIN: heterogeneous nuclear ribonucleoproteins C1\/C2 [K12884]
  hnrnpca (127181173): heterogeneous nuclear ribonucleoproteins C1\/C2 isoform X1 [K12884]
  rbmx (127175803): RNA-binding motif protein, X chromosome isoform X1 [K12885]
  hnrpkl (127165390): heterogeneous nuclear ribonucleoprotein K, like isoform X1 [K12886]
  hnrnpk (127169500): heterogeneous nuclear ribonucleoprotein K [K12886]
  hnrnpm (127154016): heterogeneous nuclear ribonucleoprotein M isoform X1 [K12887]
  hnrnpua (127179477): heterogeneous nuclear ribonucleoprotein U [K12888]
  hnrnpub (127182937): heterogeneous nuclear ribonucleoprotein Ub [K12888]
  srsf1b (127152369): serine\/arginine-rich splicing factor 1B [K12890]
  srsf1a (127177184): serine\/arginine-rich splicing factor 1A [K12890]
  srsf2b (127162699): serine\/arginine-rich splicing factor 2b [K12891]
  srsf2a (127173990): serine and arginine rich splicing factor 2a isoform X1 [K12891]
  srsf3b (127153697): serine\/arginine-rich splicing factor 3b [K12892]
  srsf3a (127166514): serine\/arginine-rich splicing factor 3a isoform X1 [K12892]
  srsf6a (127154956): serine and arginine rich splicing factor 6a [K12893]
  srsf6b (127173231): serine and arginine rich splicing factor 6b [K12893]
  srsf5a (127175697): serine and arginine rich splicing factor 5a isoform X1 [K12893]
  srsf4 (127182040): serine\/arginine-rich splicing factor 4 [K12893]
  srsf5b (127182820): serine and arginine rich splicing factor 5b isoform X1 [K12893]
  srsf7a (127166137): serine and arginine rich splicing factor 7a [K12896]
  srsf7b (127173362): serine and arginine rich splicing factor 7b isoform X1 [K12896]
  tra2b (127171189): transformer-2 protein homolog beta isoform X1 [K12897]
  tra2a (127181884): transformer-2 protein homolog alpha isoform X1 [K12897]
  srsf10a (127179015): serine\/arginine-rich splicing factor 10 isoform X1 [K12900]
  srsf10b (127182143): LOW QUALITY PROTEIN: serine and arginine rich splicing factor 10b [K12900]
  eif4a3 (127173448): eukaryotic initiation factor 4A-III [K13025; EC 5.6.2.7]
  sf1 (127167758): splicing factor 1 isoform X1 [K13095]
  fus (127163519): RNA-binding protein FUS isoform X1 [K13098]
  taf15 (127176874): TATA-binding protein-associated factor 2N isoform X1 [K13098]
  gpkow (127170270): LOW QUALITY PROTEIN: G-patch domain and KOW motifs-containing protein [K13101]
  bud13 (127152791): BUD13 homolog [K13106]
  rbmx2 (127152480): RNA-binding motif protein, X-linked 2 [K13107]
  snip1 (127177834): smad nuclear-interacting protein 1 [K13108]
  thoc5 (127156453): THO complex subunit 5 homolog isoform X1 [K13174]
  thoc6 (127163530): THO complex subunit 6 homolog [K13175]
  thoc7 (127172751): THO complex subunit 7 homolog [K13176]
  127157589: U1 spliceosomal RNA [K14276]
  127159165: U1 spliceosomal RNA [K14276]
  127159166: U1 spliceosomal RNA [K14276]
  127159175: U1 spliceosomal RNA [K14276]
  127159176: U1 spliceosomal RNA [K14276]
  127159177: U1 spliceosomal RNA [K14276]
  127159178: U1 spliceosomal RNA [K14276]
  127159253: U1 spliceosomal RNA [K14276]
  127159256: U1 spliceosomal RNA [K14276]
  127159257: U1 spliceosomal RNA [K14276]
  127159734: U1 spliceosomal RNA [K14276]
  127159857: U1 spliceosomal RNA [K14276]
  127161566: U1 spliceosomal RNA [K14276]
  127162222: U1 spliceosomal RNA [K14276]
  127162223: U1 spliceosomal RNA [K14276]
  127162224: U1 spliceosomal RNA [K14276]
  127162225: U1 spliceosomal RNA [K14276]
  127167477: U1 spliceosomal RNA [K14276]
  127169031: U1 spliceosomal RNA [K14276]
  127169032: U1 spliceosomal RNA [K14276]
  127169033: U1 spliceosomal RNA [K14276]
  127169034: U1 spliceosomal RNA [K14276]
  127169035: U1 spliceosomal RNA [K14276]
  127159167: U2 spliceosomal RNA [K14277]
  127159168: U2 spliceosomal RNA [K14277]
  127159169: U2 spliceosomal RNA [K14277]
  127159171: U2 spliceosomal RNA [K14277]
  127159172: U2 spliceosomal RNA [K14277]
  127159173: U2 spliceosomal RNA [K14277]
  127159258: U2 spliceosomal RNA [K14277]
  127159259: U2 spliceosomal RNA [K14277]
  127167478: U2 spliceosomal RNA [K14277]
  127169036: U2 spliceosomal RNA [K14277]
  127169037: U2 spliceosomal RNA [K14277]
  127169038: U2 spliceosomal RNA [K14277]
  127169039: U2 spliceosomal RNA [K14277]
  127151867: U4 spliceosomal RNA [K14278]
  127151869: U4 spliceosomal RNA [K14278]
  127157159: U4 spliceosomal RNA [K14278]
  127157160: U4 spliceosomal RNA [K14278]
  127157161: U4 spliceosomal RNA [K14278]
  127159200: U4 spliceosomal RNA [K14278]
  127159201: U4 spliceosomal RNA [K14278]
  127159202: U4 spliceosomal RNA [K14278]
  127164628: U4 spliceosomal RNA [K14278]
  127164632: U4 spliceosomal RNA [K14278]
  127151870: U5 spliceosomal RNA [K14279]
  127151871: U5 spliceosomal RNA [K14279]
  127151872: U5 spliceosomal RNA [K14279]
  127151873: U5 spliceosomal RNA [K14279]
  127151874: U5 spliceosomal RNA [K14279]
  127151875: U5 spliceosomal RNA [K14279]
  127151876: U5 spliceosomal RNA [K14279]
  127151877: U5 spliceosomal RNA [K14279]
  127151878: U5 spliceosomal RNA [K14279]
  127151879: U5 spliceosomal RNA [K14279]
  127151880: U5 spliceosomal RNA [K14279]
  127151881: U5 spliceosomal RNA [K14279]
  127151882: U5 spliceosomal RNA [K14279]
  127158915: U5 spliceosomal RNA [K14279]
  127158916: U5 spliceosomal RNA [K14279]
  127158917: U5 spliceosomal RNA [K14279]
  127160098: U5 spliceosomal RNA [K14279]
  127160099: U5 spliceosomal RNA [K14279]
  127176687: U5 spliceosomal RNA [K14279]
  127176688: U5 spliceosomal RNA [K14279]
  127176689: U5 spliceosomal RNA [K14279]
  127153086: U6 spliceosomal RNA [K14280]
  127159679: U6 spliceosomal RNA [K14280]
  127170359: U6 spliceosomal RNA [K14280]
  127170360: U6 spliceosomal RNA [K14280]
  127170376: U6 spliceosomal RNA [K14280]
  127172544: U6 spliceosomal RNA [K14280]
  127181268: U6 spliceosomal RNA [K14280]
  127182429: U6 spliceosomal RNA [K14280]
  casc3 (127158571): protein CASC3 [K14323]
  rp9 (127182357): retinitis pigmentosa 9 protein [K19604]
  srsf9 (127172570): serine\/arginine-rich splicing factor 9 [K21123]
  cwc25 (127174947): pre-mRNA-splicing factor CWC25 homolog isoform X1 [K28450]
  yju2 (127181686): splicing factor YJU2 [K28527]

The pathway described above: Spliceosome - Labeo rohita (rohu)
KEGG pathway lroh03040
Class: Genetic Information Processing > Transcription
